Polar auxin transport

Organism: Malus domestica
Source: Plant Reactome R-MDO-8858053; GO: auxin polar transport (GO:0009926)

Inferred computationally, by protein orthology, from the curated rice pathway; names of forms and residue numbers follow that pathway's proteins.

Part of: Auxin transport; Root gravitropism

Steps (the source gives no order; links and order are inferred where one step's product is used by another):

Step 1: Auxin efflux transport (plasma membrane)
IAA(-) [cytosol] -> IAA(-) [periplasmic space]
Catalyst: (PIN) Auxin efflux transporter [plasma membrane], auxin efflux transmembrane transporter activity
Where:
  IAA(-) = indole-3-acetate
  (PIN) Auxin efflux transporter = any of Homologues of OS11G0122800, Homologues of PIN1d, Homologues of PIN2, LOC103442329
  Homologues of OS11G0122800 = any of MD04G0167300, LOC103451141, MD04G0186100
  Homologues of PIN1d = any of LOC103449803, LOC103426468
  Homologues of PIN2 = any of LOC114821912, LOC103427638
Next: step 2

Step 2: Auxin influx transport (plasma membrane)
IAA(-) [periplasmic space] -> IAA(-) [cytosol]
Catalyst: Homologues of YSL15 [plasma membrane], iron-nicotianamine transmembrane transporter activity
Where:
  Homologues of YSL15 = any of LOC103444222, MD07G0247700, LOC103452560, LOC103437421
Next: step 1

Participating genes (12): LOC103426468, LOC103427638, LOC103437421, LOC103442329, LOC103444222, LOC103449803, LOC103451141, LOC103452560, LOC114821912, MD04G0167300, MD04G0186100, MD07G0247700